Clusters of the STRING functional association network
Organism: Sus scrofa

Olfactory receptor, and Odorant binding: A0A286ZPL9_PIG, A0A287ANG6_PIG, A0A287B059_PIG, A0A287B3Z8_PIG, A0A287B713_PIG
Olfactory receptor, and Serpentine type 7TM GPCR chemoreceptor Srsx: LOC100512549, LOC100517771, A0A287A6M8_PIG, LOC100620090, A0A287BR29_PIG
Olfactory receptor, and Sperm head plasma membrane: LOC100514417, LOC110258217, A0A287A2B9_PIG, A0A287A8E2_PIG, LOC110258839, A0A287AIZ7_PIG, A0A287AQI3_PIG, LOC110259048, LOC100524159, A0A5G2QZI4_PIG, LOC100516910, A0A5G2R998_PIG
Olfactory receptor: A0A287A8E2_PIG, A0A287AIZ7_PIG, A0A287AQI3_PIG, LOC100516910, A0A5G2R998_PIG
Mixed, incl. Protein FAM240: FAM240A, C10orf143, EDDM13, C1orf232, SMIM28
CCR4-NOT complex: CNOT11, CNOT6L, CNOT1, CNOT7, CNOT3, CNOT2, CNOT4, CNOT6, CNOT8, CNOT10, CNOT9
CCR4-NOT core complex: CNOT1, CNOT3, CNOT2, CNOT4, CNOT9
Mixed, incl. PAN complex, and PABP, RNA recognition motif 1: F1RWB7_PIG, PAN3, TBKBP1, SCRN2, PABPC1L2A, PAN2, PABPC4L, PABPC4, A0A287BQY7_PIG, LARP4B, A0A5G2QHJ7_PIG
PAN complex, and Peptidase family C69: PAN3, SCRN2, PABPC1L2A, PAN2, A0A5G2QHJ7_PIG
Mixed, incl. Messenger ribonucleoprotein complex, and Stress granule assembly: PRRC2A, CPEB1, USP10, CLDN18, FXR2, FXR1, TIA1, CAPRIN2, FMR1, A0A286ZLG7_PIG, STAU1, PRRC2C, G3BP1, TENT2, CPEB2, STAU2, A0A287AFW9_PIG, TTC14, CPEB3, G3BP2, CPEB4, CAPRIN1, CSDE1, FUBP3, ANKHD1, UBAP2L
Messenger ribonucleoprotein complex, and Fragile X-related protein 1, C-terminal region 1: CPEB1, FXR2, FMR1, A0A286ZLG7_PIG, STAU1, TENT2, CPEB2, STAU2, A0A287AFW9_PIG, CPEB3, CPEB4
Staufen, C-terminal, and Agenet domain: FXR2, FMR1, STAU1, STAU2, CPEB3
Stress granule assembly, and Cytoplasmic activation/proliferation-associated protein-1 C term: PRRC2A, USP10, TIA1, CAPRIN2, PRRC2C, G3BP1, G3BP2, CAPRIN1, CSDE1, FUBP3, ANKHD1, UBAP2L
Ras GTPase-activating protein-binding protein, and TIAR, RNA recognition motif 3: USP10, TIA1, G3BP1, G3BP2, CAPRIN1
Protein PRRC2, and Ubiquitin-associated protein 2: PRRC2A, PRRC2C, CSDE1, ANKHD1, UBAP2L
Endoribonuclease complex: RPP25, POP1, DGCR8, RPP25L, COA4, DROSHA, RPP21, TSEN2, ZFP36, XPO5, TSN, RPP40, AGO1, TSEN54, TNRC6A, PRKRA, TSEN15, POP7, PRORP, TSEN34, TSNAX, AGO4, TRMT10C, DICER1, TARBP2, AGO2, A0A5G2QGV3_PIG, KHSRP, RPP30, POP4, POP5, RPP38
tRNA-specific ribonuclease activity, and tRNA endonuclease-like domain superfamily: RPP25, POP1, RPP25L, COA4, RPP21, TSEN2, RPP40, TSEN54, TSEN15, POP7, PRORP, TSEN34, TRMT10C, A0A5G2QGV3_PIG, RPP30, POP4, POP5, RPP38
Ribonuclease MRP complex: RPP25, POP1, RPP25L, RPP21, RPP40, POP7, RPP30, POP4, POP5, RPP38
Ribonuclease MRP complex: RPP25, RPP40, POP7, RPP30, RPP38
tRNA-intron endonuclease activity, and tRNA endonuclease-like domain superfamily: TSEN2, TSEN54, TSEN15, TSEN34, A0A5G2QGV3_PIG
Small interfering RNA (siRNA) biogenesis, and Microprocessor complex: DGCR8, DROSHA, XPO5, TSN, AGO1, TNRC6A, PRKRA, TSNAX, AGO4, DICER1, TARBP2, AGO2
MicroRNA (miRNA) biogenesis: AGO1, TNRC6A, AGO4, DICER1, TARBP2, AGO2
Mixed, incl. rRNA export from nucleus, and MKRN-like: ZRANB2, LOC100519244, NCL, C2H11orf98, NPM1, LOC100623999, MKRN1, LOC100737570, A0A5G2QLJ7_PIG, A0A5G2RAS4_PIG
Mixed, incl. rRNA export from nucleus, and MKRN-like: ZRANB2, NCL, NPM1, MKRN1, A0A5G2RAS4_PIG
Mixed, incl. N6-methyladenosine-containing RNA binding, and mRNA editing complex: VIRMA, RBM15, ZC3H13, ALKBH2, RBM15B, EEF1AKNMT, METTL3, ALKBH4, METTL9, ALKBH1, CBLL1, ZCCHC4, IGF2BP2, YTHDF1, METTL7B, ALKBH5, WTAP, METTL16, IGF2BP3, METTL8, METTL14, FTO, YTHDF3, YTHDC2, YTHDC1, METTL24, NTMT1, YTHDF2, METTL5, METTL4, METTL25
Mixed, incl. N6-methyladenosine-containing RNA binding, and mRNA editing complex: VIRMA, RBM15, ZC3H13, ALKBH2, RBM15B, METTL3, ALKBH4, ALKBH1, CBLL1, IGF2BP2, YTHDF1, ALKBH5, WTAP, IGF2BP3, METTL14, FTO, YTHDF3, YTHDC2, YTHDC1, YTHDF2, METTL4
N6-methyladenosine-containing RNA binding, and mRNA editing complex: VIRMA, RBM15, ZC3H13, RBM15B, METTL3, CBLL1, IGF2BP2, YTHDF1, ALKBH5, WTAP, METTL14, FTO, YTHDF3, YTHDC2, YTHDC1, YTHDF2
mRNA editing complex, and DNA Damage Reversal: VIRMA, RBM15, ZC3H13, RBM15B, METTL3, CBLL1, YTHDF1, ALKBH5, WTAP, METTL14, FTO
mRNA editing complex, and mRNA methylation: VIRMA, RBM15, ZC3H13, METTL3, WTAP, METTL14
Mixed, incl. rRNA (adenine-N6-)-methyltransferase activity, and Methyltransferase domain: EEF1AKNMT, METTL9, ZCCHC4, METTL7B, METTL16, METTL8, METTL24, NTMT1, METTL5, METTL25
Methyltransferase domain, and Methyltransferase domain: EEF1AKNMT, METTL9, METTL7B, METTL8, METTL25
tRNA wobble base modification, and Peptidyl-diphthamide metabolic process: LOC100516084, HDDC2, DPH5, MOCS3, MTRF1, PLBD2, ARL6IP6, ELP2, N6AMT1, ALKBH8, DPH1, HEMK1, RFTN2, ADAT3, ELP3, TRMT9B, DNAJC24, ELP4, URM1, METTL27, CTU2, CTU1, TRMT112, DPH7, ELP5, DPH2, ADAT2, ELP6, ELP1
tRNA wobble base modification, and Peptidyl-diphthamide metabolic process: LOC100516084, HDDC2, DPH5, MOCS3, ELP2, ALKBH8, DPH1, ADAT3, ELP3, DNAJC24, ELP4, URM1, CTU2, CTU1, DPH7, ELP5, DPH2, ADAT2, ELP6, ELP1
tRNA wobble uridine modification: LOC100516084, HDDC2, MOCS3, ELP2, ALKBH8, ADAT3, ELP3, ELP4, URM1, CTU2, CTU1, ELP5, ADAT2, ELP6, ELP1
Elongator holoenzyme complex: ELP3, ELP4, ELP5, ELP6, ELP1
MafB19-like deaminase, and tRNA wobble position uridine thiolation: HDDC2, ALKBH8, ADAT3, CTU2, CTU1, ADAT2
Peptidyl-diphthamide metabolic process: DPH5, DPH1, DNAJC24, DPH7, DPH2
Mixed, incl. Methyltransferase small domain, and Peptide chain release factor: MTRF1, N6AMT1, HEMK1, TRMT9B, METTL27, TRMT112
N-terminal protein acetyltransferase complex, and Peptide alpha-N-acetyltransferase activity: NAA38, A0A286ZJI8_PIG, NAA25, NAA20, NAA50, C11orf58, NAA30, NAA60, TRMT10C-2, NAA16, TMED8, NAA11, NAA35, HYPK, PCNP, NAA15, NAA10, SMIM13, NAA40
N-terminal protein acetyltransferase complex, and H2A histone acetyltransferase activity: NAA38, A0A286ZJI8_PIG, NAA25, NAA20, NAA50, NAA30, NAA60, NAA16, NAA11, NAA35, HYPK, NAA15, NAA10, NAA40
